# Glutathione metabolism - Azospirillum brasilense Az39
KEGG pathway abq00480
Organism: Azospirillum brasilense Az39 (Prokaryotes > Bacteria > Alphaproteobacteria > Azospirillum)
The steps and any description are KEGG's general ones. This genome's genes are matched to them by orthology.
Class: Metabolism > Metabolism of other amino acids

Glutathione biosynthesis, glutamate => glutathione (module M00118, complete in this genome)
1. L-Glutamate => gamma-L-Glutamyl-L-cysteine. ATP + L-Glutamate + L-Cysteine <=> ADP + Orthophosphate + gamma-L-Glutamyl-L-cysteine (R00894, EC 6.3.2.2). Catalysed by glutamate---cysteine ligase: ABAZ39_03255; glutamate---cysteine ligase / carboxylate-amine ligase: ABAZ39_03755.
2. gamma-L-Glutamyl-L-cysteine => Glutathione. ATP + gamma-L-Glutamyl-L-cysteine + Glycine <=> ADP + Orthophosphate + Glutathione (R00497, EC 6.3.2.3). Catalysed by glutathione synthase: ABAZ39_13695.

Further reactions
- 5-Oxoproline => L-Glutamate. ATP + 5-Oxoproline + 2 H2O <=> ADP + Orthophosphate + L-Glutamate (R00251, EC 3.5.2.9). Catalysed by 5-oxoprolinase (ATP-hydrolysing): ABAZ39_02880; 5-oxoprolinase (ATP-hydrolysing) subunit A: ABAZ39_17215.
- NADPH + Glutathione disulfide => NADP+ + Glutathione. 2 Glutathione + NADP+ <=> Glutathione disulfide + NADPH + H+ (R00115, EC 1.8.1.7). Catalysed by glutathione reductase (NADPH): ABAZ39_05620.
- Glutathione => Glutathione disulfide. Hydrogen peroxide + 2 Glutathione <=> Glutathione disulfide + 2 H2O (R00274, EC 1.11.1.9). Catalysed by glutathione peroxidase: ABAZ39_22290.
- Glutathione => Cys-Gly + L-Glutamate. Glutathione + H2O <=> Cys-Gly + L-Glutamate (R00494, EC 3.4.19.13). Catalysed by gamma-glutamyltranspeptidase / glutathione hydrolase: ABAZ39_01185, ABAZ39_32110.
- Cys-Gly => Glycine + L-Cysteine. Cys-Gly + H2O <=> L-Cysteine + Glycine (R00899, EC 3.4.11.1, 3.4.11.2). Catalysed by leucyl aminopeptidase: ABAZ39_19705; aminopeptidase N: pepN (ABAZ39_17055).
- Glutathione + L-Amino acid => (5-L-Glutamyl)-L-amino acid + Cys-Gly. Glutathione + L-Amino acid <=> Cys-Gly + (5-L-Glutamyl)-L-amino acid (R01262, EC 2.3.2.2). Catalysed by gamma-glutamyltranspeptidase / glutathione hydrolase: ABAZ39_01185, ABAZ39_32110.
- RX + Glutathione => R-S-Glutathione. RX + Glutathione <=> Halide + R-S-Glutathione (R03522, EC 2.5.1.18). Catalysed by glutathione S-transferase: ABAZ39_01735, ABAZ39_01875, ABAZ39_08150, ABAZ39_12585, ABAZ39_15590, ABAZ39_17325, ABAZ39_29235.
- R-S-Glutathione => R-S-Cysteinylglycine + L-Glutamate. R-S-Glutathione + H2O <=> R-S-Cysteinylglycine + L-Glutamate (R03916, EC 2.3.2.2). Catalysed by gamma-glutamyltranspeptidase / glutathione hydrolase: ABAZ39_01185, ABAZ39_32110.
- R-S-Cysteinylglycine => S-Substituted L-cysteine + Glycine. R-S-Cysteinylglycine + H2O <=> S-Substituted L-cysteine + Glycine (R04951, EC 3.4.11.1, 3.4.11.2). Catalysed by leucyl aminopeptidase: ABAZ39_19705; aminopeptidase N: pepN.
- Glutathione <=> Cys-Gly + 5-Oxoproline (R11861, EC 4.3.2.7). Catalysed by glutathione-specific gamma-glutamylcyclotransferase: ABAZ39_22840.
- Glutathione => Glutathione disulfide. 2 Glutathione + ROOH <=> Glutathione disulfide + H2O + ROH (R12578, EC 1.11.1.27). Catalysed by glutaredoxin/glutathione-dependent peroxiredoxin: ABAZ39_04595.
- NADP+ => NADPH. Isocitrate + NADP+ <=> 2-Oxoglutarate + CO2 + NADPH + H+ (R00267, EC 1.1.1.42). Catalysed by isocitrate dehydrogenase: ABAZ39_04080, ABAZ39_04110.
- NADP+ => NADPH. 6-Phospho-D-gluconate + NADP+ <=> D-Ribulose 5-phosphate + CO2 + NADPH + H+ (R01528, EC 1.1.1.44). Catalysed by 6-phosphogluconate dehydrogenase: ABAZ39_19295.
- L-Ornithine => Putrescine. L-Ornithine <=> Putrescine + CO2 (R00670, EC 4.1.1.17). Catalysed by ornithine decarboxylase: ABAZ39_06105, ABAZ39_12645.
- Putrescine => Spermidine. S-Adenosylmethioninamine + Putrescine <=> 5'-Methylthioadenosine + Spermidine (R01920, EC 2.5.1.16). Catalysed by spermidine synthase: ABAZ39_13850.
- Cadaverine => Aminopropylcadaverine. S-Adenosylmethioninamine + Cadaverine <=> 5'-Methylthioadenosine + Aminopropylcadaverine (R08359, EC 2.5.1.16). Catalysed by spermidine synthase: ABAZ39_13850.

Compounds on the reference map, across all species
NADPH; NADP+; Acetyl-CoA; L-Glutamate; Glycine; Glutathione; Ascorbate; L-Ornithine; L-Cysteine; Glutathione disulfide; Putrescine; L-Amino acid; Spermidine; gamma-L-Glutamyl-L-cysteine; Spermine; RX; Cys-Gly; Cadaverine; 5-Oxoproline; Trypanothione; R-S-Glutathione; Trypanothione disulfide; Bis-gamma-glutamylcystine; (5-L-Glutamyl)-L-amino acid; Dehydroascorbate; S-Substituted L-cysteine; S-Substituted N-acetyl-L-cysteine; R-S-Cysteinylglycine; Glutathionylspermidine; Glutathionylspermine; Bis(glutathionyl)spermine; Bis(glutathionyl)spermine disulfide; Aminopropylcadaverine; Glutathionylaminopropylcadaverine; Homotrypanothione; Homotrypanothione disulfide; Tryparedoxin; Tryparedoxin disulfide

Modules complete in this genome
- Glutathione biosynthesis, glutamate => glutathione (M00118)

Related pathways
- Arginine biosynthesis; Alanine, aspartate and glutamate metabolism; Cysteine and methionine metabolism; Taurine and hypotaurine metabolism; Cyanoamino acid metabolism
